Organism: Streptomyces azureus. Proteins placed by automatic annotation (unreviewed entries).

Sub-pathway: L-lysine from L-alpha-aminoadipate (fungal route)
Step 3 of 3: saccharopine dehydrogenase (NAD(+), L-lysine-forming) (EC 1.5.1.7). Genes: SAZU_5951 (A0A0K8PTG3)
  L-saccharopine + NAD(+) + H2O = L-lysine + 2-oxoglutarate + NADH + H(+) [RHEA:12440]

Pathway: L-lysine biosynthesis via AAA pathway (amino-acid biosynthesis) in Streptomyces azureus.
